Organism: Zobellella denitrificans. Proteins placed by automatic annotation (unreviewed entries).

Sub-pathway: precorrin-2 from uroporphyrinogen III
Step 1 of 1: uroporphyrinogen-III C-methyltransferase (EC 2.1.1.107); precorrin-2 dehydrogenase (EC 1.3.1.76); sirohydrochlorin ferrochelatase (EC 4.99.1.4). Genes: cysG (AN401_01315, A0A291HKL8)
  uroporphyrinogen III + 2 S-adenosyl-L-methionine = precorrin-2 + 2 S-adenosyl-L-homocysteine + H(+) [RHEA:32459]
  precorrin-2 + NAD(+) = sirohydrochlorin + NADH + 2 H(+) [RHEA:15613]
  siroheme + 2 H(+) = sirohydrochlorin + Fe(2+) [RHEA:24360]

Not placed at a step:
Other members. Genes: AN401_02055 (A0A231N0U0)

Pathway: siroheme biosynthesis (porphyrin-containing compound metabolism) in Zobellella denitrificans.
